Peroxisomal fatty acid beta-oxidation in Aspergillus awamori

Class: Lipid metabolism. Proteins placed by automatic annotation (unreviewed entries).

Member: acyl-CoA oxidase (EC 1.3.3.6). Genes: AAWM_00083 (A0A401KD26)
  a 2,3-saturated acyl-CoA + O2 = a (2E)-enoyl-CoA + H2O2 [RHEA:38959]
